# Protein biosynthesis > ribosome biogenesis > large ribosomal subunit (LSU) > LSU processome > 60S ribosomal subunit cytoplasmic maturation > maturation factor (REIL)

Organism: Triticum dicoccoides
Source: MapMan bin assignment (PLAZA 5.0)

Genes assigned to this bin (2):
- LOC119327825 (cytoplasmic 60S subunit biogenesis factor REI1 homolog 1-like)
- LOC119336688 (cytoplasmic 60S subunit biogenesis factor REI1 homolog 1-like)

Identifier: 17.1.2.2.3.2
Parent bin: Protein biosynthesis > ribosome biogenesis > large ribosomal subunit (LSU) > LSU processome > 60S ribosomal subunit cytoplasmic maturation
